Organism: Mannheimia varigena USDA-ARS-USMARC-1296. Proteins placed by automatic annotation (unreviewed entries).

Sub-pathway: iminoaspartate from L-aspartate (oxidase route)
Step 1 of 1: L-aspartate oxidase (EC 1.4.3.16). Genes: X808_13710 (W0QF78)
  L-aspartate + O2 = iminosuccinate + H2O2 [RHEA:25876]

Pathway: NAD(+) biosynthesis (cofactor biosynthesis) in Mannheimia varigena USDA-ARS-USMARC-1296.
